Propanoyl-CoA degradation in Pseudovibrio axinellae

Class: Metabolic intermediate metabolism. Proteins placed by automatic annotation (unreviewed entries).

Sub-pathway: succinyl-CoA from propanoyl-CoA
Step 1 of 3: propionyl-CoA carboxylase (EC 6.4.1.3). Genes: accA1_1 (PsAD2_00439, A0A161XGY4)
  propanoyl-CoA + hydrogencarbonate + ATP = (S)-methylmalonyl-CoA + ADP + phosphate + H(+) [RHEA:23720]
